A KEGG organism pathway
Organism: Treponema sp. OMZ 838 (Prokaryotes > Bacteria > Spirochaetota > Treponema)
Derived from the reference map by orthology, which does not show that the pathway is active here.

Reactions
D-Ribulose 5-phosphate <=> D-Xylulose 5-phosphate (R01529, EC 5.1.3.1). Catalysed by ribulose-phosphate 3-epimerase: JO41_10195.
D-Ribulose 1-phosphate <=> Glycerone phosphate + Glycolaldehyde (R12696, EC 4.1.2.17). Catalysed by L-fuculose-phosphate aldolase: JO41_01770.

The pathway described above: Pentose and glucuronate interconversions - Treponema sp. OMZ 838
KEGG pathway trm00040
Class: Metabolism > Carbohydrate metabolism
